Pathway: Glutathione metabolism - Flavobacterium panici
KEGG pathway fpb00480
Organism: Flavobacterium panici (Prokaryotes > Bacteria > Bacteroidota > Flavobacterium)
Projected from a reference pathway through KEGG orthologs, so not all of it need apply to this organism.
Class: Metabolism > Metabolism of other amino acids

Reactions
Glutathione => Glutathione disulfide. Hydrogen peroxide + 2 Glutathione <=> Glutathione disulfide + 2 H2O (R00274, EC 1.11.1.9). Catalysed by glutathione peroxidase: NLJ00_18900.
Glutathione => Cys-Gly + L-Glutamate. Glutathione + H2O <=> Cys-Gly + L-Glutamate (R00494, EC 3.4.19.13). Catalysed by gamma-glutamyltranspeptidase / glutathione hydrolase: ggt (NLJ00_21655).
Cys-Gly => Glycine + L-Cysteine. Cys-Gly + H2O <=> L-Cysteine + Glycine (R00899, EC 3.4.11.2, 3.4.13.-). Catalysed by aminopeptidase N: NLJ00_18050, NLJ00_07095; dipeptidase D: NLJ00_12890.
Glutathione + L-Amino acid => (5-L-Glutamyl)-L-amino acid + Cys-Gly. Glutathione + L-Amino acid <=> Cys-Gly + (5-L-Glutamyl)-L-amino acid (R01262, EC 2.3.2.2). Catalysed by gamma-glutamyltranspeptidase / glutathione hydrolase: ggt.
R-S-Glutathione => R-S-Cysteinylglycine + L-Glutamate. R-S-Glutathione + H2O <=> R-S-Cysteinylglycine + L-Glutamate (R03916, EC 2.3.2.2). Catalysed by gamma-glutamyltranspeptidase / glutathione hydrolase: ggt.
R-S-Cysteinylglycine => S-Substituted L-cysteine + Glycine. R-S-Cysteinylglycine + H2O <=> S-Substituted L-cysteine + Glycine (R04951, EC 3.4.11.2, 3.4.13.-). Catalysed by aminopeptidase N: NLJ00_18050, NLJ00_07095; dipeptidase D: NLJ00_12890.
NADP+ => NADPH. Isocitrate + NADP+ <=> 2-Oxoglutarate + CO2 + NADPH + H+ (R00267, EC 1.1.1.42). Catalysed by isocitrate dehydrogenase: NLJ00_11805.
NADP+ => NADPH. 6-Phospho-D-gluconate + NADP+ <=> D-Ribulose 5-phosphate + CO2 + NADPH + H+ (R01528, EC 1.1.1.44). Catalysed by 6-phosphogluconate dehydrogenase: gndA (NLJ00_23570).
NADP+ => NADPH. beta-D-Glucose 6-phosphate + NADP+ <=> D-Glucono-1,5-lactone 6-phosphate + NADPH + H+ (R02736, EC 1.1.1.363, 1.1.1.49). Catalysed by glucose-6-phosphate 1-dehydrogenase: zwf (NLJ00_23575).
Putrescine => Spermidine. S-Adenosylmethioninamine + Putrescine <=> 5'-Methylthioadenosine + Spermidine (R01920, EC 2.5.1.16). Catalysed by spermidine synthase: NLJ00_18790.
Cadaverine => Aminopropylcadaverine. S-Adenosylmethioninamine + Cadaverine <=> 5'-Methylthioadenosine + Aminopropylcadaverine (R08359, EC 2.5.1.16). Catalysed by spermidine synthase: NLJ00_18790.
